A KEGG organism pathway
Organism: Metallosphaera javensis (Prokaryotes > Archaea > Thermoproteota > Metallosphaera)
Genes are placed on KEGG's reference pathway by orthology. The organism may not use every step.

Genes
MjAS7_0704: protein translocase subunit SecY [K03076]
MjAS7_2886: signal recognition particle protein [K03106; EC 3.6.5.4]
MjAS7_2742: signal recognition particle receptor FtsY [K03110]
MjAS7_0756: signal recognition particle 19 kDa protein [K03105]
MjAS7_1567: sec-independent protein translocase protein TatAt [K03116]
MjAS7_1568: sec-independent protein translocase protein TatB [K03116]
MjAS7_2137: sec-independent protein translocase protein TatAt [K03116]
MjAS7_1569: sec-independent protein translocase protein TatC [K03118]
MjAS7_2307: S26 family signal peptidase [K13280; EC 3.4.21.89]
MjAS7_2790: signal peptidase I [K13280; EC 3.4.21.89]

The pathway described above: Protein export - Metallosphaera javensis
KEGG pathway mjn03060
Class: Genetic Information Processing > Folding, sorting and degradation
